TRNA-queuosine biosynthesis in Klebsiella aerogenes KCTC 2190

Class: tRNA modification. Proteins placed by automatic annotation (unreviewed entries).

Member: preQ1 synthase (EC 1.7.1.13). Genes: queF (EAE_02025, A0A0H3FLP9)
  7-aminomethyl-7-carbaguanine + 2 NADP(+) = 7-cyano-7-carbaguanine + 2 NADPH + 3 H(+) [RHEA:13409]
Member: tRNA-guanosine(34) preQ1 transglycosylase (EC 2.4.2.29). Genes: tgt (EAE_12495, A0A0H3FRY5)
  7-aminomethyl-7-carbaguanine + guanosine(34) in tRNA = 7-aminomethyl-7-carbaguanosine(34) in tRNA + guanine [RHEA:24104]
Member: S-adenosylmethionine:tRNA ribosyltransferase-isomerase (EC 2.4.99.17). Genes: queA (EAE_12490, A0A0H3FPF0)
  7-aminomethyl-7-carbaguanosine(34) in tRNA + S-adenosyl-L-methionine = epoxyqueuosine(34) in tRNA + adenine + L-methionine + 2 H(+) [RHEA:32155]
Member: epoxyqueuosine reductase (EC 1.17.99.6). Genes: queH (EAE_02505, A0A0H3FJE9), queG (EAE_09285, A0A0H3FVC7)
  epoxyqueuosine(34) in tRNA + AH2 = queuosine(34) in tRNA + A + H2O [RHEA:32159]
